C5-Branched dibasic acid metabolism - Campylobacter bilis
KEGG pathway cbii00660
Organism: Campylobacter bilis (Prokaryotes > Bacteria > Campylobacterota > Campylobacter)
Genes are placed on KEGG's reference pathway by orthology. The organism may not use every step.
Class: Metabolism > Carbohydrate metabolism

[Isoleucine biosynthesis, pyruvate => 2-oxobutanoate (module M00535, partly present)]
1) Pyruvate => (R)-2-Methylmalate. Reaction R07399. No gene is listed for this step.
2) (R)-2-Methylmalate <=> 2-Methylmaleate. (R)-2-Methylmalate <=> 2-Methylmaleate + H2O (R03896, EC 4.2.1.35). Catalysed by 3-isopropylmalate/(R)-2-methylmalate dehydratase large subunit: leuC (ACEN41_07480); 3-isopropylmalate/(R)-2-methylmalate dehydratase small subunit: leuD (ACEN41_07475).
3) 2-Methylmaleate <=> D-erythro-3-Methylmalate. 2-Methylmaleate + H2O <=> D-erythro-3-Methylmalate (R03898, EC 4.2.1.35). Catalysed by 3-isopropylmalate/(R)-2-methylmalate dehydratase large subunit: leuC; 3-isopropylmalate/(R)-2-methylmalate dehydratase small subunit: leuD.
4) D-erythro-3-Methylmalate <=> 2-Oxobutanoate. 2-Oxobutanoate + CO2 + NADH + H+ <=> D-erythro-3-Methylmalate + NAD+ (R00994, EC 1.1.1.85). Catalysed by 3-isopropylmalate dehydrogenase: leuB (ACEN41_07485).

[Further reactions]
- Pyruvate => (S)-2-Acetolactate. (S)-2-Acetolactate + CO2 <=> 2 Pyruvate (R00226, EC 2.2.1.6). Catalysed by acetolactate synthase I/II/III large subunit: ACEN41_02440; acetolactate synthase I/III small subunit: ilvN (ACEN41_02445).
- Itaconate <=> Itaconyl-CoA. ATP + Itaconate + CoA <=> ADP + Orthophosphate + Itaconyl-CoA (R02404, EC 6.2.1.5). Catalysed by succinyl-CoA synthetase alpha subunit: sucD (ACEN41_02170); succinyl-CoA synthetase beta subunit: sucC (ACEN41_02165).

[Compounds on the reference map, across all species]
Pyruvate; Acetyl-CoA; L-Glutamate; 2-Oxoglutarate; Acetate; Glyoxylate; Propanoyl-CoA; 2-Oxobutanoate; cis-Aconitate; Itaconate; Itaconyl-CoA; 4-Methylene-L-glutamate; (R)-Acetoin; (3S)-Citramalyl-CoA; 4-Methylene-L-glutamine; Mesaconate; 2-Methylmaleate; trans-Aconitate; (R)-2-Methylmalate; (S)-2-Methylmalate; 2-Hydroxyglutarate; Propanoyl phosphate; L-threo-3-Methylaspartate; (S)-2-Acetolactate; L-erythro-3-Methylmalyl-CoA; 2-Methylfumaryl-CoA; L-threo-3-Methylmalate; Methyloxaloacetate; D-threo-3-Methylmalate; D-erythro-3-Methylmalate; Parapyruvate; 4-Hydroxy-4-methylglutamate; 4-Methylene-2-oxoglutarate; 4-Methyl-L-glutamate; 2-Hydroxyparaconate

[Related pathways]
- Glycolysis / Gluconeogenesis; Citrate cycle (TCA cycle); Alanine, aspartate and glutamate metabolism; Valine, leucine and isoleucine biosynthesis; Pyruvate metabolism; Propanoate metabolism; Nicotinate and nicotinamide metabolism
